A KEGG organism pathway
Organism: Zingiber officinale (ginger) (Eukaryotes > Plants > Monocots > Ginger family)
The steps and any description are KEGG's general ones. This genome's genes are matched to them by orthology.

[Reactions]
Succinate + Quinone => Fumarate + Hydroquinone. Quinone + Succinate <=> Hydroquinone + Fumarate (R02164, EC 1.3.5.1). Catalysed by succinate dehydrogenase (ubiquinone) flavoprotein subunit: 121989606, 121998546, 122051726, 122056249; succinate dehydrogenase (ubiquinone) iron-sulfur subunit: 122027704, 122029417, 122032672, 122035042, 122036045, 122053323; succinate dehydrogenase (ubiquinone) cytochrome b560 subunit: 121981825, 121981828, 121985673, 121985676, 122010145, 122017524.
Ubiquinone + NADH + H+ => Ubiquinol + NAD+. Ubiquinone + NADH + H+ + 4 H+ <=> Ubiquinol + NAD+ + 4 H+ (R11945, EC 7.1.1.2). Catalysed by NADH-ubiquinone oxidoreductase chain 4: 122015203, 122037646; NADH dehydrogenase (ubiquinone) Fe-S protein 1: 121970301, 121975389, 122042250, 122046780; NADH dehydrogenase (ubiquinone) Fe-S protein 3: 122035756; NADH dehydrogenase (ubiquinone) Fe-S protein 7: 122009815, 122017147, 122040444, 122044967; NADH dehydrogenase (ubiquinone) Fe-S protein 8: 122001497, 122005798; NADH dehydrogenase (ubiquinone) flavoprotein 1: 122041960, 122046484; NADH dehydrogenase (ubiquinone) flavoprotein 2: 121992041, 121995961; NAD(P)H-quinone oxidoreductase subunit 1: ndhA (41826234); NAD(P)H-quinone oxidoreductase subunit 2: 122016316, 122043700, ndhB (41826213), ndhB (41826248); NAD(P)H-quinone oxidoreductase subunit 3: ndhC (41826165); NAD(P)H-quinone oxidoreductase subunit 4: 121972424, 122032107, ndhD (41826229); NAD(P)H-quinone oxidoreductase subunit 4L: ndhE (41826231); NAD(P)H-quinone oxidoreductase subunit 5: 122043887, ndhF (41826225); NAD(P)H-quinone oxidoreductase subunit 6: ndhG (41826232); NAD(P)H-quinone oxidoreductase subunit H: 121971648, 122050512, 122054937, ndhH (41826235); NAD(P)H-quinone oxidoreductase subunit I: ndhI (41826233); NAD(P)H-quinone oxidoreductase subunit J: ndhJ (41826163); NAD(P)H-quinone oxidoreductase subunit K: ndhK (41826164).
Ubiquinone + Succinate <=> Ubiquinol + Fumarate (R13223, EC 1.3.5.1). Catalysed by succinate dehydrogenase (ubiquinone) flavoprotein subunit: 121989606, 121998546, 122051726, 122056249; succinate dehydrogenase (ubiquinone) iron-sulfur subunit: 122027704, 122029417, 122032672, 122035042, 122036045, 122053323.

[Other genes on the map]
121967149: V-type proton ATPase subunit a3-like [K02154]
121967183: cytochrome b-c1 complex subunit Rieske-4, mitochondrial-like [K00411; EC 7.1.1.8]
121967212: NADH dehydrogenase (ubiquinone) Fe-S protein 5 [K03938]
121967408: NADH dehydrogenase (ubiquinone) 1 alpha subcomplex subunit 13 [K11353]
121967446: plasma membrane ATPase-like [K01535; EC 7.1.2.1]
121967472: ubiquinol-cytochrome c reductase cytochrome c1 subunit [K00413]
121967484: V-type H+-transporting ATPase 16kDa proteolipid subunit [K02155]
121967806: V-type proton ATPase subunit a1-like isoform X1 [K02154]
121967857: V-type H+-transporting ATPase 16kDa proteolipid subunit [K02155]
121968174: plasma membrane ATPase-like [K01535; EC 7.1.2.1]
121968327: ATPase 6, plasma membrane-type-like [K01535; EC 7.1.2.1]
121968347: ATPase 6, plasma membrane-type-like isoform X1 [K01535; EC 7.1.2.1]
121968617: plasma membrane ATPase 4-like isoform X1 [K01535; EC 7.1.2.1]
121969142: plasma membrane ATPase-like isoform X1 [K01535; EC 7.1.2.1]
121969233: V-type proton ATPase subunit a1-like isoform X1 [K02154]
121969275: V-type H+-transporting ATPase 16kDa proteolipid subunit [K02155]
121969280: soluble inorganic pyrophosphatase PPA1-like [K01507; EC 3.6.1.1]
121969401: NADH dehydrogenase (ubiquinone) 1 alpha subcomplex subunit 9 [K03953]
121969403: NADH dehydrogenase (ubiquinone) 1 alpha subcomplex subunit 9 [K03953]
121969414: NADH dehydrogenase (ubiquinone) Fe-S protein 6 [K03939]
121969924: F-type H+-transporting ATPase subunit b [K02109]
121970232: V-type H+-transporting ATPase 16kDa proteolipid subunit [K02155]
121970243: ubiquinol-cytochrome c reductase subunit 9 [K00419]
121970271: NADH dehydrogenase (ubiquinone) 1 alpha subcomplex subunit 8 [K03952]
121970607: soluble inorganic pyrophosphatase 6, chloroplastic-like [K01507; EC 3.6.1.1]
121970773: ATP synthase subunit beta, mitochondrial-like [K02133; EC 7.1.2.2]
121970896: plasma membrane ATPase-like [K01535; EC 7.1.2.1]
121971035: F-type H+-transporting ATPase subunit delta [K02134]
121971117: cytochrome b-c1 complex subunit Rieske-4, mitochondrial-like [K00411; EC 7.1.1.8]
121971363: NADH dehydrogenase (ubiquinone) 1 beta subcomplex subunit 9 [K03965]
121971590: F-type H+-transporting ATPase subunit d [K02138]
121971655: V-type H+-transporting ATPase 16kDa proteolipid subunit [K02155]
121971686: V-type H+-transporting ATPase subunit E [K02150]
121971693: NADH dehydrogenase (ubiquinone) 1 alpha subcomplex subunit 1 [K03945]
121971710: cytochrome c oxidase subunit 6b [K02267]
121971933: V-type H+-transporting ATPase subunit F [K02151]
121973118: cytochrome c [K08738]
121974346: V-type proton ATPase subunit a1-like isoform X1 [K02154]
121974390: V-type H+-transporting ATPase 16kDa proteolipid subunit [K02155]
121974395: soluble inorganic pyrophosphatase PPA1-like [K01507; EC 3.6.1.1]
121974532: NADH dehydrogenase (ubiquinone) Fe-S protein 6 [K03939]
121975031: F-type H+-transporting ATPase subunit b [K02109]
121975105: cytochrome c oxidase subunit 6a [K02266]
121975114: NADH dehydrogenase (ubiquinone) 1 alpha subcomplex subunit 12 [K11352]
121975279: V-type H+-transporting ATPase 16kDa proteolipid subunit [K02155]
121975318: V-type H+-transporting ATPase 16kDa proteolipid subunit [K02155]
121975330: ubiquinol-cytochrome c reductase subunit 9 [K00419]
121975359: NADH dehydrogenase (ubiquinone) 1 alpha subcomplex subunit 8 [K03952]
121975681: soluble inorganic pyrophosphatase 6, chloroplastic-like [K01507; EC 3.6.1.1]
121975859: F-type H+-transporting ATPase subunit gamma [K02115]
121975941: cytochrome c oxidase subunit 6b [K02267]
121976000: V-type H+-transporting ATPase 16kDa proteolipid subunit [K02155]
121976064: F-type H+-transporting ATPase subunit d [K02138]
121976079: V-type H+-transporting ATPase subunit d [K02146]
121976302: NADH dehydrogenase (ubiquinone) 1 beta subcomplex subunit 9 [K03965]
121976556: cytochrome b-c1 complex subunit Rieske-4, mitochondrial-like [K00411; EC 7.1.1.8]
121976628: F-type H+-transporting ATPase subunit delta [K02134]
121976731: plasma membrane ATPase-like [K01535; EC 7.1.2.1]
121976832: ATP synthase subunit beta, mitochondrial-like [K02133; EC 7.1.2.2]
121977137: soluble inorganic pyrophosphatase-like isoform X1 [K01507; EC 3.6.1.1]
121977360: cytochrome c [K08738]
121980214: V-type H+-transporting ATPase subunit E [K02150]
121980490: ATP synthase subunit beta, mitochondrial-like [K02133; EC 7.1.2.2]
121980601: plasma membrane ATPase-like [K01535; EC 7.1.2.1]
121980650: internal alternative NAD(P)H-ubiquinone oxidoreductase A2, mitochondrial-like [K03885; EC 1.6.5.9]
121980690: F-type H+-transporting ATPase subunit O [K02137]
121981129: V-type H+-transporting ATPase subunit G [K02152]
121981146: F-type H+-transporting ATPase subunit g [K02140]
121981150: F-type H+-transporting ATPase subunit g [K02140]
121982002: cytochrome c [K08738]
121982014: external alternative NAD(P)H-ubiquinone oxidoreductase B2, mitochondrial-like [K03885; EC 1.6.5.9]
121982258: soluble inorganic pyrophosphatase-like [K01507; EC 3.6.1.1]
121982469: V-type proton ATPase catalytic subunit A-like [K02145; EC 7.1.2.2]
121982939: V-type H+-transporting ATPase subunit G [K02152]
121984108: soluble inorganic pyrophosphatase isoform X1 [K01507; EC 3.6.1.1]
121984122: V-type H+-transporting ATPase subunit E [K02150]
121984289: soluble inorganic pyrophosphatase 4-like [K01507; EC 3.6.1.1]
121984403: ATP synthase subunit beta, mitochondrial-like [K02133; EC 7.1.2.2]
121984512: plasma membrane ATPase-like [K01535; EC 7.1.2.1]
121984550: internal alternative NAD(P)H-ubiquinone oxidoreductase A2, mitochondrial-like [K03885; EC 1.6.5.9]
121984588: F-type H+-transporting ATPase subunit O [K02137]
121985014: V-type H+-transporting ATPase subunit G [K02152]
121985605: NADH dehydrogenase (ubiquinone) 1 alpha/beta subcomplex 1, acyl-carrier protein [K03955]
121985759: V-type H+-transporting ATPase 16kDa proteolipid subunit [K02155]
121985868: cytochrome c [K08738]
121985884: external alternative NAD(P)H-ubiquinone oxidoreductase B2, mitochondrial-like [K03885; EC 1.6.5.9]
121986140: soluble inorganic pyrophosphatase [K01507; EC 3.6.1.1]
121986374: V-type proton ATPase catalytic subunit A-like [K02145; EC 7.1.2.2]
121987197: V-type proton ATPase subunit B 2-like isoform X1 [K02147]
121987222: V-type proton ATPase subunit B 2-like isoform X1 [K02147]
121987516: V-type H+-transporting ATPase subunit G [K02152]
121988816: V-type H+-transporting ATPase 21kDa proteolipid subunit [K03661]
121989109: NADH dehydrogenase (ubiquinone) 1 beta subcomplex subunit 10 [K03966]
121989463: NADH dehydrogenase (ubiquinone) 1 alpha/beta subcomplex 1, acyl-carrier protein [K03955]
121989560: plasma membrane ATPase-like [K01535; EC 7.1.2.1]
121989571: plasma membrane ATPase-like isoform X1 [K01535; EC 7.1.2.1]
121989607: internal alternative NAD(P)H-ubiquinone oxidoreductase A1, mitochondrial-like [K03885; EC 1.6.5.9]
121989694: plasma membrane ATPase-like [K01535; EC 7.1.2.1]
121989734: plasma membrane ATPase-like [K01535; EC 7.1.2.1]
121989767: plasma membrane ATPase-like [K01535; EC 7.1.2.1]
121990234: V-type H+-transporting ATPase 16kDa proteolipid subunit [K02155]
121991166: internal alternative NAD(P)H-ubiquinone oxidoreductase A1, mitochondrial-like [K03885; EC 1.6.5.9]
121991261: ATP synthase subunit alpha, chloroplastic-like [K02111; EC 7.1.2.2, 7.2.2.1]
121991821: V-type H+-transporting ATPase 16kDa proteolipid subunit [K02155]
121991830: V-type proton ATPase subunit B 2-like [K02147]
121991833: V-type proton ATPase subunit B 2-like isoform X1 [K02147]
121991834: V-type proton ATPase subunit B 1 isoform X1 [K02147]
121992264: plasma membrane ATPase-like [K01535; EC 7.1.2.1]
121992393: V-type H+-transporting ATPase subunit E [K02150]
121992567: F-type H+-transporting ATPase subunit delta [K02113]
121992713: F-type H+-transporting ATPase subunit delta [K02134]
121993214: external alternative NAD(P)H-ubiquinone oxidoreductase B3, mitochondrial-like [K03885; EC 1.6.5.9]
121994027: V-type H+-transporting ATPase 16kDa proteolipid subunit [K02155]
121995739: V-type proton ATPase subunit B 2 [K02147]
121996204: plasma membrane ATPase-like [K01535; EC 7.1.2.1]
121996344: V-type H+-transporting ATPase subunit E [K02150]
121996521: F-type H+-transporting ATPase subunit delta [K02113]
121996674: F-type H+-transporting ATPase subunit delta [K02134]
121997228: V-type H+-transporting ATPase subunit D [K02149]
121997759: V-type H+-transporting ATPase 21kDa proteolipid subunit [K03661]
121998070: NADH dehydrogenase (ubiquinone) 1 beta subcomplex subunit 10 [K03966]
121998409: NADH dehydrogenase (ubiquinone) 1 alpha/beta subcomplex 1, acyl-carrier protein [K03955]
121998496: plasma membrane ATPase-like [K01535; EC 7.1.2.1]
121998506: plasma membrane ATPase-like isoform X1 [K01535; EC 7.1.2.1]
121998547: internal alternative NAD(P)H-ubiquinone oxidoreductase A1, mitochondrial-like [K03885; EC 1.6.5.9]
121999294: F-type H+-transporting ATPase subunit g [K02140]
122000652: plasma membrane ATPase-like isoform X1 [K01535; EC 7.1.2.1]
122001113: F-type H+-transporting ATPase subunit g [K02140]
122001688: V-type H+-transporting ATPase subunit G [K02152]
122001765: ATP synthase subunit beta, chloroplastic-like [K02112; EC 7.1.2.2, 7.2.2.1]
122001847: cytochrome c oxidase subunit 6a [K02266]
122002054: soluble inorganic pyrophosphatase 6, chloroplastic-like [K01507; EC 3.6.1.1]
122002277: ATPase 10, plasma membrane-type-like [K01535; EC 7.1.2.1]
122002287: cytochrome c oxidase subunit 6b [K02267]
122002344: cytochrome c [K08738]
122002403: F-type H+-transporting ATPase subunit d [K02138]
122002614: F-type H+-transporting ATPase subunit gamma [K02136]
122004850: V-type H+-transporting ATPase 21kDa proteolipid subunit [K03661]
122004941: plasma membrane ATPase-like isoform X1 [K01535; EC 7.1.2.1]
122005395: F-type H+-transporting ATPase subunit g [K02140]
122005985: V-type H+-transporting ATPase subunit G [K02152]
122006124: cytochrome c oxidase subunit 6a [K02266]
122006313: soluble inorganic pyrophosphatase 6, chloroplastic-like [K01507; EC 3.6.1.1]
122006535: ATPase 10, plasma membrane-type-like [K01535; EC 7.1.2.1]
122006544: cytochrome c oxidase subunit 6b [K02267]
122006600: cytochrome c [K08738]
122006652: F-type H+-transporting ATPase subunit d [K02138]
122006857: F-type H+-transporting ATPase subunit gamma [K02136]
122008232: V-type H+-transporting ATPase 16kDa proteolipid subunit [K02155]
122008242: ubiquinol-cytochrome c reductase subunit 9 [K00419]
122008951: V-type H+-transporting ATPase subunit F [K02151]
122009442: V-type H+-transporting ATPase subunit D [K02149]
122009543: V-type H+-transporting ATPase subunit d [K02146]
122009592: cytochrome c oxidase assembly protein subunit 11 [K02258]
122010004: cytochrome c [K08738]
122010158: NADH dehydrogenase (ubiquinone) 1 alpha subcomplex subunit 5 [K03949]
122010160: NADH dehydrogenase (ubiquinone) 1 alpha subcomplex subunit 5 [K03949]
122010161: NADH dehydrogenase (ubiquinone) 1 alpha subcomplex subunit 5 [K03949]
122010162: NADH dehydrogenase (ubiquinone) 1 alpha subcomplex subunit 5 [K03949]
122010164: NADH dehydrogenase (ubiquinone) 1 alpha subcomplex subunit 5 [K03949]
122010166: NADH dehydrogenase (ubiquinone) 1 alpha subcomplex subunit 5 [K03949]
122010231: external alternative NAD(P)H-ubiquinone oxidoreductase B3, mitochondrial-like [K03885; EC 1.6.5.9]
122010837: V-type H+-transporting ATPase 16kDa proteolipid subunit [K02155]
122011468: V-type H+-transporting ATPase 16kDa proteolipid subunit [K02155]
122011580: soluble inorganic pyrophosphatase-like [K01507; EC 3.6.1.1]
122011722: external alternative NAD(P)H-ubiquinone oxidoreductase B3, mitochondrial-like [K03885; EC 1.6.5.9]
122011724: V-type H+-transporting ATPase subunit E [K02150]
122011833: V-type H+-transporting ATPase subunit d [K02146]
122011989: F-type H+-transporting ATPase subunit g [K02140]
122012740: cytochrome c oxidase assembly protein subunit 17 [K02260]
122012816: NADH dehydrogenase (ubiquinone) 1 alpha/beta subcomplex 1, acyl-carrier protein [K03955]
122012879: F-type H+-transporting ATPase subunit O [K02137]
122013474: V-type H+-transporting ATPase subunit E [K02150]
122014353: F-type H+-transporting ATPase subunit g [K02140]
122014560: V-type H+-transporting ATPase subunit D [K02149]
122014626: plasma membrane ATPase 1-like [K01535; EC 7.1.2.1]
122016128: V-type H+-transporting ATPase subunit d [K02146]
122016325: NADH dehydrogenase (ubiquinone) 1 alpha/beta subcomplex 1, acyl-carrier protein [K03955]
122016406: soluble inorganic pyrophosphatase-like [K01507; EC 3.6.1.1]
122016726: ubiquinol-cytochrome c reductase subunit 9 [K00419]
122016802: V-type H+-transporting ATPase 16kDa proteolipid subunit [K02155]
122017067: NADH dehydrogenase (ubiquinone) 1 alpha subcomplex subunit 5 [K03949]
122017222: external alternative NAD(P)H-ubiquinone oxidoreductase B3, mitochondrial-like [K03885; EC 1.6.5.9]
122017233: NADH dehydrogenase (ubiquinone) 1 alpha subcomplex subunit 5 [K03949]
122017236: cytochrome c [K08738]
122017289: F-type H+-transporting ATPase subunit O [K02137]
122017479: V-type H+-transporting ATPase subunit H [K02144]
122017686: cytochrome c oxidase assembly protein subunit 11 [K02258]
122017855: V-type H+-transporting ATPase subunit F [K02151]
122017863: NADH dehydrogenase (ubiquinone) 1 alpha subcomplex subunit 5 [K03949]
122017864: NADH dehydrogenase (ubiquinone) 1 alpha subcomplex subunit 5 [K03949]
122018474: F-type H+-transporting ATPase subunit gamma [K02115]
122018801: F-type H+-transporting ATPase subunit delta [K02113]
122019554: soluble inorganic pyrophosphatase-like [K01507; EC 3.6.1.1]
122019952: F-type H+-transporting ATPase subunit delta [K02113]
122020941: NADH dehydrogenase (ubiquinone) 1 beta subcomplex subunit 7 [K03963]
122021495: NADH dehydrogenase (ubiquinone) 1 alpha subcomplex subunit 2 [K03946]
122021672: soluble inorganic pyrophosphatase 4-like isoform X1 [K01507; EC 3.6.1.1]
122021848: ubiquinol-cytochrome c reductase subunit 7 [K00417]
122023883: NADH dehydrogenase (ubiquinone) 1 beta subcomplex subunit 7 [K03963]
122024375: protoheme IX farnesyltransferase, mitochondrial-like [K02257; EC 2.5.1.141]
122024399: F-type H+-transporting ATPase subunit delta [K02113]
122024529: V-type H+-transporting ATPase 16kDa proteolipid subunit [K02155]
122024551: soluble inorganic pyrophosphatase 4-like isoform X1 [K01507; EC 3.6.1.1]
122024560: NADH dehydrogenase (ubiquinone) 1 alpha subcomplex subunit 2 [K03946]
122025667: F-type H+-transporting ATPase subunit gamma [K02115]
122025749: ubiquinol-cytochrome c reductase subunit 7 [K00417]
122026194: cytochrome c [K08738]
122026195: cytochrome c [K08738]
122026261: V-type H+-transporting ATPase subunit e [K02153]
122026271: plasma membrane ATPase 4 isoform X1 [K01535; EC 7.1.2.1]
122026486: plasma membrane ATPase 4-like [K01535; EC 7.1.2.1]
122027044: V-type H+-transporting ATPase subunit H [K02144]
122027128: ATP synthase subunit beta, mitochondrial-like [K02133; EC 7.1.2.2]
122027346: cytochrome c oxidase assembly protein COX15-like isoform X1 [K02259; EC 1.17.99.9]
122027504: V-type H+-transporting ATPase 16kDa proteolipid subunit [K02155]
122027589: ubiquinol-cytochrome c reductase cytochrome c1 subunit [K00413]
122027920: V-type H+-transporting ATPase subunit C [K02148]
122028229: NADH dehydrogenase (ubiquinone) 1 alpha subcomplex subunit 6 [K03950]
122028538: cytochrome c [K08738]
122028563: plasma membrane ATPase 4-like [K01535; EC 7.1.2.1]
122029358: plasma membrane ATPase 4-like [K01535; EC 7.1.2.1]
122029372: V-type H+-transporting ATPase subunit e [K02153]
122029509: V-type H+-transporting ATPase subunit H [K02144]
122029534: ATP synthase subunit beta, mitochondrial [K02133; EC 7.1.2.2]
122029550: V-type H+-transporting ATPase subunit C [K02148]
122029647: cytochrome c oxidase assembly protein COX15-like isoform X1 [K02259; EC 1.17.99.9]
122029838: ubiquinol-cytochrome c reductase cytochrome c1 subunit [K00413]
122030352: V-type H+-transporting ATPase subunit E [K02150]
122030375: NADH dehydrogenase (ubiquinone) 1 alpha subcomplex subunit 1 [K03945]
122030383: plasma membrane ATPase-like [K01535; EC 7.1.2.1]
122030538: NADH dehydrogenase (ubiquinone) 1 alpha subcomplex subunit 6 [K03950]
122030544: ubiquinol-cytochrome c reductase subunit 6 [K00416]
122030792: V-type H+-transporting ATPase subunit F [K02151]
122030848: ubiquinol-cytochrome c reductase subunit 6 [K00416]
122031096: V-type H+-transporting ATPase subunit C [K02148]
122031151: cytochrome c oxidase subunit 5b [K02265]
122031803: ATP synthase subunit beta, mitochondrial [K02133; EC 7.1.2.2]
122032518: ubiquinol-cytochrome c reductase cytochrome c1 subunit [K00413]
122033397: ATP synthase subunit beta, chloroplastic [K02112; EC 7.1.2.2, 7.2.2.1]
122033557: cytochrome c oxidase subunit 5b [K02265]
122033678: ATP synthase subunit alpha, chloroplastic-like [K02111; EC 7.1.2.2, 7.2.2.1]
122033856: cytochrome c oxidase subunit 6a [K02266]
122034269: ATP synthase subunit beta, mitochondrial [K02133; EC 7.1.2.2]
122034581: F-type H+-transporting ATPase subunit a [K02108]
122034708: F-type H+-transporting ATPase subunit gamma [K02115]
122034927: V-type H+-transporting ATPase subunit d [K02146]
122034957: V-type H+-transporting ATPase subunit d [K02146]
122034970: ubiquinol-cytochrome c reductase cytochrome c1 subunit [K00413]
122035051: F-type H+-transporting ATPase subunit a [K02108]
122035211: ubiquinol-cytochrome c reductase subunit 6 [K00416]
122035353: ATP synthase subunit alpha, chloroplastic [K02111; EC 7.1.2.2, 7.2.2.1]
122035739: soluble inorganic pyrophosphatase PPA1-like [K01507; EC 3.6.1.1]
122035833: V-type H+-transporting ATPase subunit C [K02148]
122035911: V-type H+-transporting ATPase 16kDa proteolipid subunit [K02155]
122035968: F-type H+-transporting ATPase subunit epsilon [K02135]
122037259: plasma membrane ATPase-like isoform X1 [K01535; EC 7.1.2.1]
122037602: F-type H+-transporting ATPase subunit alpha [K02132]
122037635: cytochrome c oxidase subunit 3 [K02262]
122037643: cytochrome c oxidase subunit 1 [K02256; EC 7.1.1.9]
122037647: F-type H+-transporting ATPase subunit b [K02109]
122037868: F-type H+-transporting ATPase subunit a [K02126]
122038313: soluble inorganic pyrophosphatase isoform X1 [K01507; EC 3.6.1.1]
122038419: V-type H+-transporting ATPase 16kDa proteolipid subunit [K02155]
122038643: V-type proton ATPase subunit B 2-like isoform X1 [K02147]
122038644: V-type proton ATPase subunit B 2-like isoform X1 [K02147]
122038835: plasma membrane ATPase-like [K01535; EC 7.1.2.1]
122038922: internal alternative NAD(P)H-ubiquinone oxidoreductase A1, mitochondrial-like [K03885; EC 1.6.5.9]
122038987: V-type H+-transporting ATPase 16kDa proteolipid subunit [K02155]
122039683: V-type H+-transporting ATPase 16kDa proteolipid subunit [K02155]
122040186: soluble inorganic pyrophosphatase-like [K01507; EC 3.6.1.1]
122040446: F-type H+-transporting ATPase subunit g [K02140]
122040714: V-type H+-transporting ATPase subunit E [K02150]
122040836: soluble inorganic pyrophosphatase 4-like [K01507; EC 3.6.1.1]
122041678: NADH dehydrogenase (ubiquinone) Fe-S protein 4 [K03937]
122041845: external alternative NAD(P)H-ubiquinone oxidoreductase B3, mitochondrial-like [K03885; EC 1.6.5.9]
122042004: ubiquinol-cytochrome c reductase subunit 7 [K00417]
122042555: plasma membrane ATPase 1 [K01535; EC 7.1.2.1]
122042720: V-type proton ATPase catalytic subunit A-like [K02145; EC 7.1.2.2]
122042790: cytochrome c oxidase subunit 6b [K02267]
122042976: cytochrome c oxidase subunit 5b [K02265]
122044969: F-type H+-transporting ATPase subunit g [K02140]
122045253: V-type H+-transporting ATPase subunit E [K02150]
122045351: soluble inorganic pyrophosphatase 4-like [K01507; EC 3.6.1.1]
122046191: plasma membrane ATPase 1-like [K01535; EC 7.1.2.1]
122046201: NADH dehydrogenase (ubiquinone) Fe-S protein 4 [K03937]
122046365: external alternative NAD(P)H-ubiquinone oxidoreductase B3, mitochondrial-like [K03885; EC 1.6.5.9]
122046515: ubiquinol-cytochrome c reductase subunit 7 [K00417]
122047068: plasma membrane ATPase 1 [K01535; EC 7.1.2.1]
122047237: V-type proton ATPase catalytic subunit A [K02145; EC 7.1.2.2]
122047307: cytochrome c oxidase subunit 6b [K02267]
122047365: soluble inorganic pyrophosphatase-like [K01507; EC 3.6.1.1]
122047486: cytochrome c oxidase subunit 5b [K02265]
122048134: F-type H+-transporting ATPase subunit g [K02140]
122049142: V-type H+-transporting ATPase subunit H [K02144]
122050608: V-type H+-transporting ATPase 16kDa proteolipid subunit [K02155]
122051307: V-type H+-transporting ATPase 16kDa proteolipid subunit [K02155]
122051470: NADH dehydrogenase (ubiquinone) 1 alpha subcomplex subunit 2 [K03946]
122051556: ubiquinol-cytochrome c reductase cytochrome c1 subunit [K00413]
122051832: NADH dehydrogenase (ubiquinone) 1 alpha/beta subcomplex 1, acyl-carrier protein [K03955]
122052346: V-type proton ATPase subunit a3-like [K02154]
122052387: cytochrome b-c1 complex subunit Rieske-4, mitochondrial-like [K00411; EC 7.1.1.8]
122052416: NADH dehydrogenase (ubiquinone) Fe-S protein 5 [K03938]
122052631: NADH dehydrogenase (ubiquinone) 1 alpha subcomplex subunit 13 [K11353]
122052669: plasma membrane ATPase-like [K01535; EC 7.1.2.1]
122052701: ubiquinol-cytochrome c reductase cytochrome c1 subunit [K00413]
122053024: V-type proton ATPase subunit a1-like isoform X1 [K02154]
122053084: soluble inorganic pyrophosphatase PPA1-like [K01507; EC 3.6.1.1]
122053183: NADH dehydrogenase (ubiquinone) Fe-S protein 6 [K03939]
122053222: V-type H+-transporting ATPase subunit e [K02153]
122053295: V-type H+-transporting ATPase 16kDa proteolipid subunit [K02155]
122053852: ATPase 6, plasma membrane-type isoform X1 [K01535; EC 7.1.2.1]
122053871: plasma membrane ATPase-like isoform X1 [K01535; EC 7.1.2.1]
122054171: plasma membrane ATPase 4-like isoform X1 [K01535; EC 7.1.2.1]
122055639: protoheme IX farnesyltransferase, mitochondrial-like [K02257; EC 2.5.1.141]
122055774: V-type H+-transporting ATPase 16kDa proteolipid subunit [K02155]
122056006: NADH dehydrogenase (ubiquinone) 1 alpha subcomplex subunit 2 [K03946]
122056083: ubiquinol-cytochrome c reductase cytochrome c1 subunit [K00413]
122056358: NADH dehydrogenase (ubiquinone) 1 alpha/beta subcomplex 1, acyl-carrier protein [K03955]
122056547: V-type H+-transporting ATPase 16kDa proteolipid subunit [K02155]
atpA (41826133): ATP synthase CF1 alpha subunit [K02111; EC 7.1.2.2, 7.2.2.1]
atpF (41826134): ATP synthase CF0 subunit I [K02109]
atpH (41826135): ATP synthase CF0 subunit III [K02110]
atpI (41826136): ATP synthase CF0 subunit IV [K02108]
atpE (41826168): ATP synthase CF1 epsilon subunit [K02114]
atpB (41826169): ATP synthase CF1 beta subunit [K02112; EC 7.1.2.2, 7.2.2.1]

[Compounds on the reference map, across all species]
H2O; ATP; NAD+; NADH; Oxygen; ADP; Orthophosphate; Diphosphate; Succinate; H+; Fumarate; Triphosphate

The pathway described above: Oxidative phosphorylation - Zingiber officinale (ginger)
KEGG pathway zof00190
Class: Metabolism > Energy metabolism

[Modules complete in this genome]
NAD(P)H:quinone oxidoreductase, chloroplasts and cyanobacteria (M00145)
F-type ATPase, prokaryotes and chloroplasts (M00157)
